beta-Alanine metabolism - Methanosarcina siciliae C2J
KEGG pathway msj00410
Organism: Methanosarcina siciliae C2J (Prokaryotes > Archaea > Methanobacteriota > Methanosarcina)
The steps and any description are KEGG's general ones. This genome's genes are matched to them by orthology.
Class: Metabolism > Metabolism of other amino acids

Reactions
- beta-Alanine <=> 3-Oxopropanoate. beta-Alanine + 2-Oxoglutarate <=> 3-Oxopropanoate + L-Glutamate (R00908, EC 2.6.1.19). Catalysed by 4-aminobutyrate aminotransferase: MSSAC_2850.
- beta-Alanine => D-4'-Phosphopantothenate. ATP + (R)-4-Phosphopantoate + beta-Alanine <=> AMP + Diphosphate + D-4'-Phosphopantothenate (R09379, EC 6.3.2.36). Catalysed by 4-phosphopantoate---beta-alanine ligase: MSSAC_1058.
- L-Aspartate => beta-Alanine. L-Aspartate <=> beta-Alanine + CO2 (R00489, EC 4.1.1.11, 4.1.1.15). Catalysed by glutamate decarboxylase: MSSAC_2218; tyrosine decarboxylase / aspartate 1-decarboxylase: MSSAC_4399.

Compounds on the reference map, across all species
Acetyl-CoA; L-Aspartate; Malonyl-CoA; beta-Alanine; Propanoyl-CoA; Uracil; L-Histidine; 3-Oxopropanoate; Spermidine; 4-Aminobutanoate; Malonate; Carnosine; 5,6-Dihydrouracil; 4-Aminobutyraldehyde; Spermine; Propynoate; Pantothenate; Propenoyl-CoA; 1,3-Diaminopropane; 3-Hydroxypropanoate; N-Acetyl-beta-alanine; beta-Alanyl-N(pi)-methyl-L-histidine; beta-Alanyl-CoA; 3-Ureidopropionate; D-4'-Phosphopantothenate; Quinolinate; beta-Alanyl-L-arginine; beta-Alanyl-L-lysine; 3-Aminopropanal; 3-Hydroxypropionyl-CoA; beta-Nitropropanoate; 3-Aminopropiononitrile

Related pathways
- Pyrimidine metabolism; Alanine, aspartate and glutamate metabolism; Arginine and proline metabolism; Propanoate metabolism; Pantothenate and CoA biosynthesis
